Organism: Rattus norvegicus

Receptors in cell-cell communication lists:
Lair1 (Leukocyte-associated immunoglobulin-like receptor 1): listed by ConnectomeDB2025; inferred from the human pair; PMID 22660330

Ligand: Angptl7